ceramide degradation

Organism: Micromonas pusilla CCMP1545
Source: MpusillaCyc enzyme list, placed on PMN pathways by enzyme name (computationally predicted pathway/genome database)

Reaction steps:
1. a ceramide + H2O => a sphingoid base + a fatty acid (EC 3.5.1.23; RXN-11375)
   no enzyme is linked to this step in the database
2. a sphingoid base + ATP => a sphingoid 1-phosphate + ADP + H+ (EC 2.7.1.91; RXN-11376)
   enzyme: sphingoid base kinase, encoded by MICPUC2.E_GW1.10.145.1, GENEMARK1.C_1_T10127
3. a sphingoid 1-phosphate => O-phosphoethanolamine + an aldehyde (RXN-11377)
   no enzyme is linked to this step in the database

Genes (2): MICPUC2.E_GW1.10.145.1, GENEMARK1.C_1_T10127

Identifier: PWY-6483
Pathway class: Fatty Acid and Lipid Degradation
Evidence in the reference record: computational

Summary (from the reference record of this pathway):
General Background Sphingolipids are ubiquitous cell components present in eukaryotes and bacteria. A sphingolipid molecule is typically composed of a long-chain base (LCB, also known as sphingoid base), an amide linked fatty acyl chain, and a polar head. Ceramides (without a polar head group), glycosylceramides, and glycosylinositolphosphoceramides (GIPCs) are the predominant plant sphingolipids. Sphingomyelin, with phosphocholine as the polar head group, is the major sphingolipid in animals. Yeast contains predominantly inositolphosphoceramides (reviewed in [PMID 20028469]. Some physiological roles of sphingolipids have been determined. Ceramides have been well known as inducers of programmed cell death in animal cells, and the same role was evidenced in plants (reviewed in [PMID 20028469]). In plants, GIPCs are involved in maintaining Golgi and ER integrity, in symbiosis, and function as GPI anchors for proteins (reviewed in [PMID 20028469]). Glycosylsphingolipids play roles in increasing plasma membrane stability, reducing ion permeability and pathogenesis. They were also implicated in chilling and freezing tolerance, as well as drought tolerance in plants (reviewed in [PMID 20028469]). Free LCBs (sphingoids) and phosphorylated LCBs (LCB-Ps, sphingoid 1-phosphates) were implicated as mediators of cellular responses. Like ceramides, LCBs were shown to promote programmed cell death in mammalian and plant cells. LCB-Ps were shown to be signaling intermediates in various cellular responses such as proliferation, differentiation, and cytoskeleton organization (reviewed in [PMID 20028469]). About This Pathway Ceramides are degraded by ceramidases. Ceramidases hydrolyze the N-acyl linkage between the long chain bases and the fatty acyl moieties. Ceramidases have been well characterized from human, yeast and a number of other organisms. The only characterized plant ceramidase is a rice ceramidase which however did not act with any of the predominant plant ceramides in vitro [PMID 18547394]. Expressing the rice ceramidase in a yeast mutant increased the yeast endogenous phytoceramide level, which indicated a reverse ceramidase activity of the rice enzyme. The in planta role of this plant ceramidase is unclear. Free long chain bases liberated from ceramides are further degraded into corresponding aldehydes and a phosphorylethanolamine via the intermediate long chain base 1-phosphates.
